Chloroalkane and chloroalkene degradation - Mycoplasma anserisalpingitidis
KEGG pathway mans00625
Organism: Mycoplasma anserisalpingitidis (Prokaryotes > Bacteria > Mycoplasmatota > Mycoplasma)
Projected from a reference pathway through KEGG orthologs, so not all of it need apply to this organism.
Only part of this genome's gene assignments is listed here.
Class: Metabolism > Xenobiotics biodegradation and metabolism

## Reactions
* Chloroacetaldehyde => Chloroacetic acid. Chloroacetaldehyde + NAD+ + H2O <=> Chloroacetic acid + NADH + H+ (R05286, EC 1.2.1.3). Catalysed by aldehyde dehydrogenase (NAD+): FRW55_03120.
* trans-3-Chloro-2-propene-1-ol => trans-3-Chloroallyl aldehyde. trans-3-Chloro-2-propene-1-ol + NAD+ <=> trans-3-Chloroallyl aldehyde + NADH + H+ (R05233, EC 1.1.1.1). Catalysed by alcohol dehydrogenase, propanol-preferring: adhP (FRW55_03275).
* trans-3-Chloroallyl aldehyde => trans-3-Chloroacrylic acid. trans-3-Chloroallyl aldehyde + H2O <=> trans-3-Chloroacrylic acid + 2 H+ (R05237, EC 1.2.1.3). Catalysed by aldehyde dehydrogenase (NAD+): FRW55_03120.
* cis-3-Chloro-2-propene-1-ol => cis-3-Chloroallyl aldehyde. cis-3-Chloro-2-propene-1-ol + NAD+ <=> cis-3-Chloroallyl aldehyde + NADH + H+ (R05234, EC 1.1.1.1). Catalysed by alcohol dehydrogenase, propanol-preferring: adhP.
* cis-3-Chloroallyl aldehyde => cis-3-Chloroacrylic acid. cis-3-Chloroallyl aldehyde + H2O <=> cis-3-Chloroacrylic acid + 2 H+ (R05238, EC 1.2.1.3). Catalysed by aldehyde dehydrogenase (NAD+): FRW55_03120.
